fwgem Scytosiphon promiscuus MALE: genome-scale metabolic model of Scytosiphon promiscuus (continued)
- lipoate biosynthesis and incorporation III (Bacillus): 2, 18
- jasmonic acid biosynthesis: 2, 6
- pinolenate and coniferonate biosynthesis: 2, 1
- L-phenylalanine degradation V: 2, 2
- ethylene biosynthesis II (microbes): 2, 2
- L-proline degradation I: 2, 2
- ubiquinol-6 biosynthesis from 4-aminobenzoate (yeast): 2, 4
- 5'-deoxyadenosine degradation I: 2, 3
- [2Fe-2S] iron-sulfur cluster biosynthesis: 2, 3
- wybutosine biosynthesis: 2, 1
- N6-L-threonylcarbamoyladenosine37-modified tRNA biosynthesis: 2, 3
- L-ascorbate biosynthesis IV (animals, D-glucuronate pathway): 2, 4
- L-ascorbate biosynthesis V (euglena, D-galacturonate pathway): 2, 2
- phospholipid remodeling (phosphatidate, yeast): 2, 21
- hypoglycin biosynthesis: 2, 1
- L-threonine degradation I: 2, 1
- L-methionine degradation II: 2, 1
- L-serine degradation: 2, 1
- felinine and 3-methyl-3-sulfanylbutan-1-ol biosynthesis: 2, 1
- L-tryptophan degradation II (via pyruvate): 2, 1
- D-serine degradation: 2, 1
- L-cysteine degradation II: 2, 1
- L-cysteine biosynthesis VI (reverse transsulfuration): 2, 7
- sphingolipid biosynthesis (mammals): 2, 3
- sphingomyelin metabolism: 2, 3
- gliotoxin biosynthesis: 2, 11
- 2,5-xylenol and 3,5-xylenol degradation: 2, 1
- pentachlorophenol degradation: 2, 2
- nitrate reduction X (dissimilatory, periplasmic): 2, 11
- protein NEDDylation: 2, 4
- adenosylcobalamin salvage from cobalamin: 2, 0
- ophthalmate biosynthesis: 2, 3
- bryostatin biosynthesis: 2, 1
- pederin biosynthesis: 2, 1
- anandamide biosynthesis II: 2, 3
- 2-arachidonoylglycerol biosynthesis: 2, 4
- 5'-deoxyadenosine degradation II: 2, 2
- mitochondrial L-carnitine shuttle: 2, 3
- (3R)-N-[(2S)-1-hydroxy-6-[(3R)-3-isocyanobutanamido]hexan-2-yl]-3-isocyanobutanamide biosynthesis: 2, 1
- propanoyl-CoA degradation II: 2, 6
- chlorophyll a biosynthesis II: 2, 3
- acrylate degradation: 2, 6
- phytate degradation I: 2, 4
- trehalose biosynthesis II: 2, 11
- VTC2 cycle: 2, 3
- extended VTC2 cycle: 2, 3
- capsanthin and capsorubin biosynthesis: 2, 2
- ubiquinol-6 biosynthesis from 4-hydroxybenzoate (eukaryotic): 2, 4
- ubiquinol-7 biosynthesis (prokaryotic): 2, 4
- ubiquinol-7 biosynthesis (eukaryotic): 2, 4
- chlorosalicylate degradation: 2, 3
- lipoate biosynthesis and incorporation II: 2, 35
- cyanate degradation: 2, 9
- lipoate biosynthesis and incorporation I: 2, 18
- ergosterol biosynthesis I: 2, 4
- betaxanthin biosynthesis: 2, 6
- dopamine degradation: 2, 1
- spermidine biosynthesis I: 2, 6
- spermine biosynthesis: 2, 6
- assimilatory sulfate reduction II: 2, 7
- trehalose biosynthesis I: 2, 11
- L-malate degradation II: 1, 3
- L-carnitine degradation III: 1, 3
- gamma-butyrobetaine degradation: 1, 1
- oleate biosynthesis II (animals and fungi): 1, 5
- gamma-linolenate biosynthesis II (animals): 1, 1
- 2,4-dinitrotoluene degradation: 1, 4
- 1,3-beta-D-glucan biosynthesis: 1, 2
- phosphatidylcholine biosynthesis III: 1, 1
- phosphatidylcholine biosynthesis V: 1, 1
- mRNA capping II: 1, 2
- aucuparin biosynthesis: 1, 4
- wax esters biosynthesis I: 1, 4
- phytochelatins biosynthesis: 1, 1
- chondroitin biosynthesis: 1, 1
- protein N-glycosylation processing of proteins targeted for retention in cellular organelles (cis-Golgi, yeast): 1, 2
- protein N-glycosylation processing of mannoproteins (cis-Golgi, yeast): 1, 2
- homogalacturonan biosynthesis: 1, 1
- stachyose biosynthesis: 1, 2
- lychnose and isolychnose biosynthesis: 1, 2
- stellariose and mediose biosynthesis: 1, 2
- 2-aminoethylphosphonate degradation I: 1, 1
- 2-aminoethylphosphonate biosynthesis: 1, 1
- 2-aminoethylphosphonate degradation II: 1, 1
- NAD biosynthesis III (from nicotinamide): 1, 2
- NAD salvage pathway IV (from nicotinamide riboside): 1, 2
- alpha-dystroglycan glycosylation: 1, 2
- phosphatidylinositol biosynthesis II (eukaryotes): 1, 2
- quinate degradation II: 1, 2
- gallate biosynthesis: 1, 2
- quinate degradation I: 1, 2
- m-cresol degradation: 1, 1
- 3-chlorobenzoate degradation III (via gentisate): 1, 1
- tRNA splicing II: 1, 3
- 2-deoxy-D-glucose 6-phosphate degradation: 1, 1
- protein N-glycosylation processing phase (yeast): 1, 3
- chitin degradation III (Serratia): 1, 4
- chitin degradation II (Vibrio): 1, 4
- cellulose and hemicellulose degradation (cellulolosome): 1, 1
- nicotinate degradation III: 1, 1
- 2-amino-3-carboxymuconate semialdehyde degradation to 2-hydroxypentadienoate: 1, 1
- 2-aminophenol degradation: 1, 1
- 2-amino-3-carboxymuconate semialdehyde degradation to glutaryl-CoA: 1, 1
- arsenate detoxification III (mycothiol): 1, 3
- arsenate detoxification II: 1, 3
- roxarsone degradation I: 1, 3
- phaselate biosynthesis: 1, 1
- 4-coumarate degradation (aerobic): 1, 1
- umbelliferone biosynthesis: 1, 1
- 4-coumarate degradation (anaerobic): 1, 1
- 6-gingerol analog biosynthesis (engineered): 1, 1
- phenylpropanoid biosynthesis: 1, 1
- avenanthramide biosynthesis: 1, 1
- 4-hydroxybenzoate biosynthesis III (plants): 1, 1
- curcuminoid biosynthesis: 1, 1
- 4-hydroxy-4-methyl-L-glutamate biosynthesis: 1, 1
- alginate degradation: 1, 5
- ent-kaurene biosynthesis I: 1, 1
- L-methionine salvage cycle II (plants): 1, 1
- S-methyl-5'-thioadenosine degradation II: 1, 1
- PWY-8140: 1, 2
- vancomycin resistance II: 1, 2
- S-methyl-5-thio-alpha-D-ribose 1-phosphate degradation II: 1, 2
- S-methyl-5-thio-alpha-D-ribose 1-phosphate degradation III: 1, 2
- patulin biosynthesis: 1, 1
- 8-amino-7-oxononanoate biosynthesis III: 1, 3
- PWY-8328: 1, 2
- acetate conversion to acetyl-CoA: 1, 2
- cis-genanyl-CoA degradation: 1, 2
- pyruvate fermentation to acetone: 1, 6
- ketolysis: 1, 6
- acetoacetate degradation (to acetyl CoA): 1, 6
- isopropanol biosynthesis (engineered): 1, 6
- L-lysine fermentation to acetate and butanoate: 1, 6
- polyhydroxybutanoate biosynthesis: 1, 6
- jadomycin biosynthesis: 1, 4
- fatty acid biosynthesis initiation (type I): 1, 4
- phosphate acquisition: 1, 15
- alkane biosynthesis I: 1, 1
- 4-aminobenzoate biosynthesis II: 1, 1
- purine deoxyribonucleosides degradation II: 1, 3
- purine deoxyribonucleosides degradation I: 1, 3
- adenine and adenosine salvage V: 1, 3
- adenine and adenosine salvage VI: 1, 1
- adenine and adenosine salvage II: 1, 1
- adenine and adenosine salvage I: 1, 1
- L-arginine degradation III (arginine decarboxylase/agmatinase pathway): 1, 1
- putrescine biosynthesis I: 1, 1
- glycine biosynthesis III: 1, 2
- L-alanine biosynthesis II: 1, 2
- PWY-8189: 1, 2
- L-alanine degradation III: 1, 2
- acetaldehyde biosynthesis I: 1, 10
- ethanol degradation I: 1, 10
- pyruvate fermentation to ethanol II: 1, 10
- ethanolamine utilization: 1, 10
- pyruvate fermentation to ethanol I: 1, 10
- pyruvate fermentation to ethanol III: 1, 10
- acetylene degradation: 1, 10
- allantoin degradation to ureidoglycolate I (urea producing): 1, 1
- melibiose degradation: 1, 2
- L-threonine degradation III (to methylglyoxal): 1, 5
- 4-hydroxy-2(1H)-quinolone biosynthesis: 1, 1
- acridone alkaloid biosynthesis: 1, 1
- secologanin and strictosidine biosynthesis: 1, 5
- beta-carboline biosynthesis: 1, 5
- hydroxycinnamic acid serotonin amides biosynthesis: 1, 5
- L-asparagine biosynthesis I: 1, 1
- L-aspartate degradation I: 1, 4
- L-glutamate degradation II: 1, 4
- L-aspartate biosynthesis: 1, 4
- L-asparagine degradation I: 1, 2
- superpathway of L-aspartate and L-asparagine biosynthesis: 1, 2
- acetyl-CoA biosynthesis III (from citrate): 1, 1
- ATP biosynthesis: 1, 9
- choline degradation IV: 1, 2
- glycine betaine biosynthesis III (plants): 1, 2
- glycine betaine biosynthesis II (Gram-positive bacteria): 1, 2
- L-isoleucine degradation II: 1, 4
- anteiso-branched-chain fatty acid biosynthesis: 1, 4
- PWY-8184: 1, 4
- L-leucine degradation III: 1, 4
- L-leucine degradation IV (Stickland reaction): 1, 4
- odd iso-branched-chain fatty acid biosynthesis: 1, 4
- L-leucine degradation V (oxidative Stickland reaction): 1, 4
- even iso-branched-chain fatty acid biosynthesis: 1, 4
- L-alanine biosynthesis I: 1, 4
- L-valine degradation III (oxidative Stickland reaction): 1, 4
- L-valine degradation II: 1, 4
- 4-chlorocatechol degradation: 1, 4
- 3-chlorocatechol degradation II (ortho): 1, 4
- carnosine biosynthesis: 1, 2
- methanol oxidation to formaldehyde IV: 1, 11
- CDP-diacylglycerol biosynthesis II: 1, 4
- CDP-diacylglycerol biosynthesis III: 1, 4
- cellulose biosynthesis: 1, 6
- chondroitin sulfate biosynthesis: 1, 3
- salinosporamide A biosynthesis: 1, 1
- bacilysin biosynthesis: 1, 1
- creatine-phosphate biosynthesis: 1, 2
- mangrove triterpenoid biosynthesis: 1, 1
- PWY-8028: 1, 1
- L-cysteine degradation I: 1, 1
- pyrimidine ribonucleosides salvage III: 1, 1
- pyrimidine nucleobases salvage II: 1, 1
- pyrimidine ribonucleosides salvage II: 1, 4
- arsenite oxidation I (respiratory): 1, 5
- arsenite to oxygen electron transfer (via azurin): 1, 5
- methylglyoxal degradation VI: 1, 3
- 2'-deoxy-alpha-D-ribose 1-phosphate degradation: 1, 1
- ribitol degradation: 1, 1
- D-arabinose degradation II: 1, 1
- D-arabinose degradation V: 1, 1
- L-glucose degradation: 1, 1
- D-galactonate degradation: 1, 1
- hypusine biosynthesis: 1, 2
- biotin biosynthesis from 8-amino-7-oxononanoate II: 1, 4
- 1,4-dichlorobenzene degradation: 1, 4
- PWY-8274: 1, 3
- vancomycin resistance I: 1, 3
- dTDP-L-mycarose biosynthesis: 1, 4
- dTDP-beta-L-digitoxose biosynthesis: 1, 4
- dTDP-D-ravidosamine and dTDP-4-acetyl-D-ravidosamine biosynthesis: 1, 4
- dTDP-L-olivose biosynthesis: 1, 4
- dTDP-beta-L-4-epi-vancosamine biosynthesis: 1, 4
- dTDP-D-desosamine biosynthesis: 1, 4
- dTDP-3-acetamido-3,6-dideoxy-alpha-D-glucose biosynthesis: 1, 4
- dTDP-N-acetylviosamine biosynthesis: 1, 4
- dTDP-alpha-D-mycaminose biosynthesis: 1, 4
- dTDP-3-acetamido-alpha-D-fucose biosynthesis: 1, 4
- dTDP-6-deoxy-alpha-D-allose biosynthesis: 1, 4
- dTDP-D-beta-fucofuranose biosynthesis: 1, 4
- dTDP-D-olivose, dTDP-D-oliose and dTDP-D-mycarose biosynthesis: 1, 4
- dTDP-L-megosamine biosynthesis: 1, 4
- dTDP-D-forosamine biosynthesis: 1, 4
- dTDP-N-acetylthomosamine biosynthesis: 1, 4
- pyrimidine deoxyribonucleotides dephosphorylation: 1, 14
- thiazole component of thiamine diphosphate biosynthesis II: 1, 2
- fatty acid beta-oxidation III (unsaturated, odd number): 1, 2
- unsaturated, even numbered fatty acid beta-oxidation: 1, 9
- estradiol biosynthesis I (via estrone): 1, 3
- paspaline biosynthesis: 1, 7
- geranylgeranyl diphosphate biosynthesis: 1, 7
- brassicicene C biosynthesis: 1, 7
- fusicoccin A biosynthesis: 1, 7
- plaunotol biosynthesis: 1, 7
- ophiobolin F biosynthesis: 1, 7
- nitrate reduction VI (assimilatory): 1, 2
- sucrose degradation I (sucrose phosphotransferase): 1, 4
- sucrose degradation VII (sucrose 3-dehydrogenase): 1, 4
- GDP-L-colitose biosynthesis: 1, 2
- GDP-D-perosamine biosynthesis: 1, 2
- GDP-N-formyl-alpha-D-perosamine biosynthesis: 1, 2
- GDP-L-fucose biosynthesis I (from GDP-D-mannose): 1, 2
- GDP-mycosamine biosynthesis: 1, 2
- PWY-8225: 1, 2
- trehalose degradation I (low osmolarity): 1, 3
- trehalose degradation IV: 1, 3
- D-gluconate degradation: 1, 1
- L-ascorbate biosynthesis VI (engineered pathway): 1, 4
- glucose degradation (oxidative): 1, 4
- L-glutamate degradation I: 1, 1
- ethene biosynthesis IV (engineered): 1, 1
- L-glutamate biosynthesis V: 1, 2
- L-glutamate biosynthesis IV: 1, 3
- L-glutamine degradation II: 1, 3
- L-glutamine biosynthesis I: 1, 4
- ammonia assimilation cycle III: 1, 4
- L-aspartate degradation II (aerobic): 1, 4
- L-aspartate degradation III (anaerobic): 1, 4
- ergothioneine biosynthesis I (bacteria): 1, 2
- homoglutathione biosynthesis: 1, 2
- L-glutamate biosynthesis III: 1, 2
- glycerol degradation II: 1, 1
- cylindrospermopsin biosynthesis: 1, 1
- guadinomine B biosynthesis: 1, 1
- glycolate and glyoxylate degradation I: 1, 1
- glycolate and glyoxylate degradation III: 1, 1
- glycine biosynthesis I: 1, 3
- ipsdienol biosynthesis: 1, 20
- viridicatumtoxin biosynthesis: 1, 20
- (3S)-linalool biosynthesis: 1, 20
- (3R)-linalool biosynthesis: 1, 20
- linalool biosynthesis I: 1, 20
- geranyl diphosphate biosynthesis: 1, 20
- tetrahydromonapterin biosynthesis: 1, 1
- preQ0 biosynthesis: 1, 1
- guanine and guanosine salvage: 1, 1
- 6-hydroxymethyl-dihydropterin diphosphate biosynthesis V (Pyrococcus): 1, 1
- heme a biosynthesis: 1, 1
- acyl carrier protein metabolism: 1, 1
- acyl carrier protein activation: 1, 1
- cytochrome c biogenesis (system III type): 1, 2
- cytochrome c biogenesis (system II type): 1, 2
- dhurrin degradation: 1, 1
- mevalonate degradation: 1, 2
- L-serine biosynthesis II: 1, 1
- 2,3-dihydroxybenzoate biosynthesis: 1, 2
- salicylate biosynthesis II: 1, 2
- salicylate biosynthesis I: 1, 2
- 4-deoxy-L-threo-hex-4-enopyranuronate degradation: 1, 1
- D-galacturonate degradation I: 1, 1
- Entner-Doudoroff shunt: 1, 1
- 3,6-anhydro-alpha-L-galactopyranose degradation: 1, 1
- D-fructuronate degradation: 1, 1
- D-glucosaminate degradation: 1, 1
- CMP-legionaminate biosynthesis I: 1, 3
- L-arabinose degradation II: 1, 3
- lanosterol biosynthesis: 1, 1
- divinyl ether biosynthesis II: 1, 2
- mupirocin biosynthesis: 1, 1
- fatty acid biosynthesis (plant mitochondria): 1, 1
- tetracenomycin C biosynthesis: 1, 2
- PWY3O-1743: 1, 6
- D-mannose degradation I: 1, 6
- mannitol degradation II: 1, 6
- mannitol biosynthesis: 1, 6
- L-cysteine degradation III: 1, 2
- conversion of succinate to propanoate: 1, 1
- S-methyl-5'-thioadenosine degradation IV: 1, 1
- S-methyl-L-methionine cycle: 1, 7
- mRNA capping I: 1, 2
- di-myo-inositol phosphate biosynthesis: 1, 2
- myo-inositol degradation II: 1, 2
- PWY-8148: 1, 4
- NAD phosphorylation and transhydrogenation: 1, 4
- NAD phosphorylation and dephosphorylation: 1, 4
- NADH to cytochrome bd oxidase electron transfer I: 1, 32
- NADH to cytochrome bo oxidase electron transfer I: 1, 32
- menaquinol-4 biosynthesis II: 1, 5
- peptidoglycan recycling I: 1, 4
- N-acetylneuraminate and N-acetylmannosamine degradation I: 1, 1
- aromatic polyketides biosynthesis: 1, 4
- nitrate reduction VII (denitrification): 1, 3
- nitrite-dependent anaerobic methane oxidation: 1, 3
- ammonia oxidation II (anaerobic): 1, 3
- nitrifier denitrification: 1, 3
- L-ornithine degradation II (Stickland reaction): 1, 2
- L-proline biosynthesis II (from arginine): 1, 1
- L-ornithine degradation I (L-proline biosynthesis): 1, 1
- chloramphenicol biosynthesis: 1, 1
- superpathway of coenzyme A biosynthesis III (mammals): 1, 2
- phosphopantothenate biosynthesis II: 1, 2
- D-sorbitol biosynthesis I: 1, 3
- sucrose biosynthesis III: 1, 3
- chitin derivatives degradation: 1, 13
- peptidoglycan biosynthesis I (meso-diaminopimelate containing): 1, 1
- starch degradation III: 1, 5
- glucosylglycerol biosynthesis: 1, 5
- CDP-6-deoxy-D-gulose biosynthesis: 1, 5
- cyclic electron flow: 1, 2
- L-phenylalanine biosynthesis III (cytosolic, plants): 1, 2
- 3-dimethylallyl-4-hydroxybenzoate biosynthesis: 1, 1
- glutathione-glutaredoxin redox reactions: 1, 0
- PRPP biosynthesis: 1, 4
- N-methyl-Δ1-pyrrolinium cation biosynthesis: 1, 1
- pyruvate fermentation to acetate II: 1, 1
- superpathway of glycolysis, pyruvate dehydrogenase, TCA, and glyoxylate bypass: 1, 1
- rutin degradation: 1, 1
- queuosine biosynthesis II (queuine salvage): 1, 1
- 3-methylthiopropanoate biosynthesis: 1, 3
- adenosylcobinamide-GDP biosynthesis from cobyrinate a,c-diamide: 1, 0
- hydrogen to fumarate electron transfer: 1, 4
- NADH to fumarate electron transfer: 1, 4
- roseoflavin biosynthesis: 1, 2
- 5,6-dimethylbenzimidazole biosynthesis I (aerobic): 1, 2
- ribose phosphorylation: 1, 4
- (R,R)-butanediol degradation: 1, 1
- (R,R)-butanediol biosynthesis: 1, 1
- 5-nitroanthranilate degradation: 1, 1
- gentisate degradation I: 1, 1
- phosphatidylserine biosynthesis I: 1, 2
- sorgoleone biosynthesis: 1, 6
- esterified suberin biosynthesis: 1, 1
- quercetin glucoside biosynthesis (Allium): 1, 1
- L-phenylalanine degradation VI (Stickland reaction): 1, 4
- L-phenylalanine degradation II (anaerobic): 1, 4
- phenylethylamine degradation I: 1, 6
- retinol biosynthesis: 1, 4
- the visual cycle I (vertebrates): 1, 4
- superpathway of sulfide oxidation (Acidithiobacillus ferrooxidans): 1, 0
- L-dopa degradation: 1, 1
- peptidoglycan biosynthesis III (mycobacteria): 1, 1
- homocarnosine biosynthesis: 1, 2
- trans-caffeate degradation (aerobic): 1, 1
- suberin monomers biosynthesis: 1, 1
- caffeoylglucarate biosynthesis: 1, 1
- polyvinyl alcohol degradation: 1, 1
- pyridoxal 5'-phosphate biosynthesis II: 1, 4
- peptidoglycan biosynthesis V (beta-lactam resistance): 1, 1
- trans-lycopene biosynthesis II (oxygenic phototrophs and green sulfur bacteria): 1, 2
- eumelanin biosynthesis: 1, 0
- phloridzin biosynthesis: 1, 4
- 8-amino-7-oxononanoate biosynthesis II: 1, 3
- 8-amino-7-oxononanoate biosynthesis I: 1, 3
- 8-amino-7-oxononanoate biosynthesis IV: 1, 3
- arachidonate biosynthesis I (6-desaturase, lower eukaryotes): 1, 4
- sulfolactate degradation I: 1, 1
- sulfolactate degradation III: 1, 4
- (R)-cysteate degradation: 1, 4
- coenzyme M biosynthesis II: 1, 4
- juvenile hormone III biosynthesis I: 1, 1
- neurosporaxanthin biosynthesis: 1, 3
- L-ascorbate degradation IV: 1, 1
- neolacto-series glycosphingolipids biosynthesis: 1, 1
- rhamnogalacturonan type I degradation II (bacteria): 1, 1
- sulfoquinovosyl diacylglycerol biosynthesis: 1, 4
- galactolipid biosynthesis II: 1, 3
- tRNA-uridine 2-thiolation (cytoplasmic): 1, 3
- fatty acid beta-oxidation V (unsaturated, odd number, di-isomerase-dependent): 1, 2
- retinoate biosynthesis I: 1, 1
- L-alanine biosynthesis III: 1, 3
- base-degraded thiamine salvage: 1, 2
- lipoate salvage II: 1, 1
- caffeine degradation I (main, plants): 1, 1
- heptadecane biosynthesis: 1, 1
- N1-methyl-N3-aminocarboxypropyl-pseudouridine-modified rRNA biosynthesis: 1, 1
- icosapentaenoate biosynthesis II (6-desaturase, mammals): 1, 1
- ginsenosides biosynthesis: 1, 1
- quercetin glucoside degradation (Allium): 1, 3
- phosphatidylethanolamine biosynthesis III: 1, 3
- phosphatidylserine biosynthesis II: 1, 3
- 7-dehydroporiferasterol biosynthesis: 1, 2
- tunicamycin biosynthesis: 1, 6
- indole-3-acetate biosynthesis V (bacteria and fungi): 1, 2
- indole glucosinolate activation (herbivore attack): 1, 2
- ginkgotoxin biosynthesis: 1, 1
- tetrahydropteridine recycling: 1, 2
- 7-(3-amino-3-carboxypropyl)-wyosine biosynthesis: 1, 1
- methylwyosine biosynthesis: 1, 1
- Escherichia coli serotype O:86 O antigen biosynthesis: 1, 4
- Escherichia coli serotype O:127 O antigen biosynthesis: 1, 4
- beta-D-glucuronide and D-glucuronate degradation: 1, 0
- oleate beta-oxidation (reductase-dependent, yeast): 1, 2
- UDP-alpha-D-galacturonate biosynthesis II (from D-galacturonate): 1, 0
- D-galacturonate degradation IV: 1, 0
- lincomycin A biosynthesis: 1, 0
- L-lysine degradation V: 1, 2
- butanol and isobutanol biosynthesis (engineered): 1, 1
- bombykol biosynthesis: 1, 1
- protein O-[N-acetyl]-glucosylation: 1, 8
- nitrate reduction IX (dissimilatory): 1, 4
- glycerol-3-phosphate to hydrogen peroxide electron transport: 1, 4
- nitrate reduction I (denitrification): 1, 5
- starch degradation I: 1, 2
- sulfur oxidation I (aerobic): 1, 0
- sulfide oxidation III (to sulfite): 1, 0
- protein N-glycosylation (Haloferax volcanii): 1, 2
- L-cysteine biosynthesis II (tRNA-dependent): 1, 4
- tRNA-uridine 2-thiolation (mammalian mitochondria): 1, 2
- geraniol biosynthesis (cytosol): 1, 1
- chlorophyll a degradation I: 1, 0
- chlorophyll a degradation II: 1, 0
- heme degradation II: 1, 1
- phycoerythrobilin biosynthesis II: 1, 1
- phycoviolobilin biosynthesis: 1, 1
- phycocyanobilin biosynthesis: 1, 1
- acetone degradation I (to methylglyoxal): 1, 0
- lupulone and humulone biosynthesis: 1, 1
- colupulone and cohumulone biosynthesis: 1, 1
- adlupulone and adhumulone biosynthesis: 1, 1
- formate to nitrite electron transfer: 1, 7
- protein SAMPylation and SAMP-mediated thiolation: 1, 2
- firefly bioluminescence: 1, 2
- adenosylcobinamideGDP salvage from cobinamide II: 1, 0
- adenosylcobinamide-GDP salvage from cobinamide I: 1, 0
- ricinoleate biosynthesis: 1, 2
- petrobactin biosynthesis: 1, 1
- S-(6-hydroxy-4-methylhexan-4-yl)-L-cysteinylglycine degradation: 1, 4
- ceramide degradation by alpha-oxidation: 1, 1
- lipid IVA biosynthesis (P. putida): 1, 1
- fructosyllysine and glucosyllysine metabolism: 1, 0
- arsenite methylation (bacterial): 1, 0
- L-ascorbate degradation V: 1, 0
- bis(guanylyl molybdopterin) cofactor sulfurylation: 1, 3
- valproate beta-oxidation: 1, 1
- Salmonella enterica serotype O:13 O antigen biosynthesis: 1, 4
- lipid IVA biosynthesis (P. gingivalis): 1, 1
- lipid IVA biosynthesis (generic): 1, 1
- dZTP biosynthesis: 1, 4
- S-(2-succinyl)-L-cysteine degradation: 1, 0
- tRNA-uridine 2-thiolation and selenation (bacteria): 1, 3
- gallate degradation I: 1, 1
- gallate degradation II: 1, 1
- protocatechuate degradation I (meta-cleavage pathway): 1, 1
- methylgallate degradation: 1, 1
- beta-alanine degradation II: 1, 4
- beta-alanine degradation I: 1, 4
- echinatin biosynthesis: 1, 1
- isoflavonoid biosynthesis I: 1, 1
- canavanine degradation: 1, 2
- ammonia oxidation III: 1, 0
- glutamate removal from folates: 1, 1
- bacteriochlorophyll d biosynthesis: 1, 1
- chlorophyll a biosynthesis I: 1, 1
- bacteriochlorophyll c biosynthesis: 1, 1
- bacteriochlorophyll a biosynthesis: 1, 1
- bacteriochlorophyll e biosynthesis: 1, 1
- phosphatidylcholine resynthesis via glycerophosphocholine: 1, 2
- diacylglycerol biosynthesis (PUFA enrichment in oilseed): 1, 2
- pyruvate fermentation to (S)-acetoin: 1, 0
- putrescine degradation IV: 1, 0
- L-asparagine degradation II: 1, 5
- formaldehyde oxidation III (mycothiol-dependent): 1, 0
- volatile esters biosynthesis (during fruit ripening): 1, 1
- benzoate biosynthesis I (CoA-dependent, beta-oxidative): 1, 1
- volatile benzenoid biosynthesis I (ester formation): 1, 1
- salicortin biosynthesis: 1, 1
- abscisic acid biosynthesis: 1, 3
- pinobanksin biosynthesis: 1, 1
- phytol salvage pathway: 1, 1
- L-ascorbate biosynthesis II (L-gulose pathway): 1, 2
- GDP-L-galactose biosynthesis: 1, 2
- acyl-[acyl-carrier protein] thioesterase pathway: 1, 3
- alkane biosynthesis II: 1, 9
- long-chain fatty acid activation: 1, 9
- lactucaxanthin biosynthesis: 1, 1
- cardiolipin and phosphatidylethanolamine biosynthesis (Xanthomonas): 1, 1
- L-lysine degradation VI: 1, 0
- L-lysine degradation VIII: 1, 0
- L-lysine degradation IX: 1, 0
- L-lysine degradation X: 1, 2
- L-lysine degradation IV: 1, 2
- L-lysine degradation I: 1, 2
- L-lysine degradation III: 1, 2
- bis(tungstenpterin) cofactor biosynthesis: 1, 4
- icosapentaenoate biosynthesis I (lower eukaryotes): 1, 4
- molybdenum cofactor sulfulylation (eukaryotes): 1, 3
- betacyanin biosynthesis: 1, 0
- L-tryptophan degradation I (via anthranilate): 1, 1
- 4-nitrotoluene degradation II: 1, 1
- propanethial S-oxide biosynthesis: 1, 0
- alliin metabolism: 1, 0
- methiin metabolism: 1, 0
- (Z)-phenylmethanethial S-oxide biosynthesis: 1, 0
- ethiin metabolism: 1, 0
- peptidoglycan biosynthesis II (staphylococci): 1, 1
- peptidoglycan biosynthesis IV (Enterococcus faecium): 1, 1
- itaconate degradation: 1, 2
- di-trans,poly-cis-undecaprenyl phosphate biosynthesis: 1, 1
- spermine and spermidine degradation I: 1, 2
- beta-alanine biosynthesis IV: 1, 2
- spermine and spermidine degradation III: 1, 2
- 3,5-dimethoxytoluene biosynthesis: 1, 1
- glutaminyl-tRNAgln biosynthesis via transamidation: 1, 1
- oleate biosynthesis IV (anaerobic): 1, 1
- mycobacterial sulfolipid biosynthesis: 1, 3
- palmitoleate biosynthesis II (plants and bacteria): 1, 3
- stearate biosynthesis I (animals and fungi): 1, 9
- (5Z)-dodecenoate biosynthesis I: 1, 1
- linoleate biosynthesis I (plants): 1, 5
- dimorphecolate biosynthesis: 1, 5
- dimethylsulfoniopropanoate biosynthesis I (Wollastonia): 1, 2
- dimethylsulfoniopropanoate biosynthesis II (Spartina): 1, 2
- arsenate detoxification III: 1, 2
- arsenic detoxification (plants): 1, 2
- 3,5-dichlorocatechol degradation: 1, 4
- 3-chlorocatechol degradation I (ortho): 1, 4
- 4,5-dichlorocatechol degradation: 1, 4
- 3,4,6-trichlorocatechol degradation: 1, 4
- CMP-N-acetylneuraminate biosynthesis II (bacteria): 1, 1
- queuosine biosynthesis: 1, 2
- queuosine biosynthesis III (queuosine salvage): 1, 2
- DIBOA-glucoside biosynthesis: 1, 4
- taurine degradation IV: 1, 1
- methylglyoxal degradation III: 1, 6
- detoxification of reactive carbonyls in chloroplasts: 1, 6
- candicidin biosynthesis: 1, 7
- urea degradation I: 1, 0
- cyanuric acid degradation II: 1, 0
- uracil degradation III: 1, 0
- allantoin degradation IV (anaerobic): 1, 0
- cyanuric acid degradation I: 1, 0
- glycerol-3-phosphate to cytochrome bo oxidase electron transfer: 1, 4
- fucose degradation: 1, 1
- L-fucose degradation II: 1, 1
- NADH to cytochrome bo oxidase electron transfer II: 1, 20
- nitrate reduction VIIIb (dissimilatory): 1, 20
- NADH to cytochrome bd oxidase electron transfer II: 1, 20
- cis-zeatin biosynthesis: 1, 1
- methylphosphonate degradation I: 1, 2
- guaiacol biosynthesis: 1, 1
- delta-carotene biosynthesis: 1, 1
- succinate to plastoquinol oxidase: 1, 4
- lipid IVA biosynthesis (2,3-diamino-2,3-dideoxy-D-glucopyranose-containing): 1, 1
- lipid IVA biosynthesis (H. pylori): 1, 1
- serotonin and melatonin biosynthesis: 1, 5
- L-lysine biosynthesis IV: 1, 1
- L-dopa degradation II (bacterial): 1, 5
- catecholamine biosynthesis: 1, 5
- betaxanthin biosynthesis (via dopamine): 1, 5
- hypotaurine degradation: 1, 6
- sterol biosynthesis (methylotrophs): 1, 2
- aspirin triggered resolvin E biosynthesis: 1, 1
- L-tyrosine biosynthesis IV: 1, 1
- L-phenylalanine degradation I (aerobic): 1, 1
- nicotine degradation IV: 1, 6
- indole-3-acetate biosynthesis I: 1, 3
- thiamine diphosphate biosynthesis IV (eukaryotes): 1, 1
- thiamine diphosphate biosynthesis III (Staphylococcus): 1, 1
- cuticular wax biosynthesis: 1, 4
- S-adenosyl-L-methionine biosynthesis: 1, 1
- salicylate degradation I: 1, 3
- spermidine biosynthesis III: 1, 4
- creatinine degradation I: 1, 1
- creatinine degradation II: 1, 1
- sedoheptulose bisphosphate bypass: 1, 10
- D-cycloserine biosynthesis: 1, 4
- N-3-oxalyl-L-2,3-diaminopropanoate biosynthesis: 1, 4
- siroheme biosynthesis: 1, 2
- superpathway of polyamine biosynthesis II: 1, 2
- indolmycin biosynthesis: 1, 0
- epoxysqualene biosynthesis: 1, 1
- pyruvate fermentation to acetate VI: 1, 2
- succinate to cytochrome bd oxidase electron transfer: 1, 4
- succinate to cytochrome bo oxidase electron transfer: 1, 4
- N-methylpyrrolidone degradation: 1, 1
- 4-aminobutanoate degradation IV: 1, 1
- 4-hydroxyphenylacetate degradation: 1, 2
- nicotine degradation II (pyrrolidine pathway): 1, 2
- sulfite oxidation III: 1, 6
- dissimilatory sulfate reduction I (to hydrogen sufide)): 1, 6
- sulfite oxidation II: 1, 2
- sulfite oxidation IV: 1, 4
- lipid IVA biosynthesis: 1, 1
- acyl-CoA hydrolysis: 1, 4
- sulfur volatiles biosynthesis: 1, 1
- thioredoxin pathway: 1, 19
- thiosulfate disproportionation IV (rhodanese): 1, 4
- L-threonine degradation V: 1, 4
- L-threonine degradation IV: 1, 2
- glycine biosynthesis IV: 1, 2
- hexaprenyl diphosphate biosynthesis: 1, 1
- oleandomycin activation/inactivation: 1, 8
- trehalose biosynthesis III: 1, 10
- tropane alkaloids biosynthesis: 1, 3
- superpathway of hyoscyamine (atropine) and scopolamine biosynthesis: 1, 3
- calystegine biosynthesis: 1, 2
- L-tryptophan degradation IV (via indole-3-lactate): 1, 4
- indole-3-acetate biosynthesis VI (bacteria): 1, 4
- L-tryptophan degradation VIII (to tryptophol): 1, 4
- L-tryptophan degradation XIII (Stickland reaction): 1, 4
- L-tyrosine degradation III: 1, 4
- 4-hydroxybenzoate biosynthesis I (eukaryotes): 1, 4
- L-tyrosine degradation IV (to 4-methylphenol): 1, 4
- L-tyrosine degradation V (Stickland reaction): 1, 4
- 4-hydroxyphenylpyruvate biosynthesis: 1, 4
- atromentin biosynthesis: 1, 4
- L-tyrosine degradation II: 1, 4
- Amaryllidacea alkaloids biosynthesis: 1, 5
- (S)-reticuline biosynthesis II: 1, 5
- octopamine biosynthesis: 1, 5
- methanofuran biosynthesis: 1, 5
- salidroside biosynthesis: 1, 5
- hydroxycinnamic acid tyramine amides biosynthesis: 1, 5
- UDP-beta-L-arabinose biosynthesis I (from UDP-alpha-D-xylose): 1, 2
- UDP-beta-L-rhamnose biosynthesis: 1, 2
- UDP-alpha-D-galacturonate biosynthesis I (from UDP-D-glucuronate): 1, 2
- UDP-alpha-D-xylose biosynthesis: 1, 3
- Escherichia coli serotype O:1B/Salmonella enterica serotype O:42 O antigen biosynthesis: 1, 1
- UDP-N-acetyl-alpha-D-mannosaminouronate biosynthesis: 1, 1
- poly(3-O-beta-D-glucopyranosyl-N-acetylgalactosamine 1-phosphate) wall teichoic acid biosynthesis: 1, 1
- poly(glycerol phosphate) wall teichoic acid biosynthesis: 1, 1
- Salmonella enterica serotype O:54 O antigen biosynthesis: 1, 1
- Escherichia coli serotype O:85/Salmonella enterica serotype O:17 O antigen biosynthesis: 1, 1
- mycolyl-arabinogalactan-peptidoglycan complex biosynthesis: 1, 2
- superpathway of UDP-glucose-derived O-antigen building blocks biosynthesis: 1, 2
- UDP-alpha-D-galactose biosynthesis: 1, 2
- colanic acid building blocks biosynthesis: 1, 2
- UDP-alpha-D-glucuronate biosynthesis (from UDP-glucose): 1, 4
- teichuronic acid biosynthesis (B. subtilis 168): 1, 4
- pyrimidine nucleobases salvage I: 1, 2
- urea degradation II: 1, 1
- D-xylose degradation I: 1, 1
- xylitol degradation: 1, 1
- D-arabitol degradation: 1, 1